L-valine biosynthesis in Acidomonas methanolica NBRC 104435

Class: Amino-acid biosynthesis. Proteins placed by automatic annotation (unreviewed entries).

Sub-pathway: L-valine from pyruvate
Step 1 of 4: acetolactate synthase (EC 2.2.1.6). Genes: Amme_064_002 (A0A023D5S1), Amme_064_003 (A0A023D5Y8)
  2 pyruvate + H(+) = (2S)-2-acetolactate + CO2 [RHEA:25249]
Step 2 of 4: ketol-acid reductoisomerase (NADP(+)) (EC 1.1.1.86); ketol-acid reductoisomerase [NAD(P)(+)] (EC 1.1.1.383). Genes: ilvC (Amme_064_004, A0A023D708)
  (2R)-2,3-dihydroxy-3-methylbutanoate + NADP(+) = (2S)-2-acetolactate + NADPH + H(+) [RHEA:22068]
  (2R,3R)-2,3-dihydroxy-3-methylpentanoate + NADP(+) = (S)-2-ethyl-2-hydroxy-3-oxobutanoate + NADPH + H(+) [RHEA:13493]
Step 3 of 4: dihydroxy-acid dehydratase (EC 4.2.1.9). Genes: ilvD (Amme_038_085, A0A023D4V3)
  (2R,3R)-2,3-dihydroxy-3-methylpentanoate = (S)-3-methyl-2-oxopentanoate + H2O [RHEA:27694]
  (2R)-2,3-dihydroxy-3-methylbutanoate = 3-methyl-2-oxobutanoate + H2O [RHEA:24809]
Step 4 of 4: branched-chain-amino-acid transaminase (EC 2.6.1.42). Genes: Amme_027_031 (A0A023D3Y1)
  L-leucine + 2-oxoglutarate = 4-methyl-2-oxopentanoate + L-glutamate [RHEA:18321]
  L-valine + 2-oxoglutarate = 3-methyl-2-oxobutanoate + L-glutamate [RHEA:24813]
  L-isoleucine + 2-oxoglutarate = (S)-3-methyl-2-oxopentanoate + L-glutamate [RHEA:24801]
